1,4-dihydroxy-2-naphthoate biosynthesis in Dickeya aquatica

Class: Quinol/quinone metabolism. Proteins placed by automatic annotation (unreviewed entries).

Sub-pathway: 1,4-dihydroxy-2-naphthoate from chorismate
Step 1 of 7: isochorismate synthase (EC 5.4.4.2). Genes: menF (DAQ1742_03107, A0A375ACV6)
  chorismate = isochorismate [RHEA:18985]
Step 2 of 7: 2-succinyl-5-enolpyruvyl-6-hydroxy-3-cyclohexene-1-carboxylic-acid synthase (EC 2.2.1.9). Genes: menD (DAQ1742_03105, A0A375ACW8)
  isochorismate + 2-oxoglutarate + H(+) = 5-enolpyruvoyl-6-hydroxy-2-succinyl-cyclohex-3-ene-1-carboxylate + CO2 [RHEA:25593]
Step 3 of 7: 2-succinyl-6-hydroxy-2,4-cyclohexadiene-1-carboxylate synthase (EC 4.2.99.20). Genes: menH (DAQ1742_03104, A0A375ACV8)
  5-enolpyruvoyl-6-hydroxy-2-succinyl-cyclohex-3-ene-1-carboxylate = (1R,6R)-6-hydroxy-2-succinyl-cyclohexa-2,4-diene-1-carboxylate + pyruvate [RHEA:25597]
Step 4 of 7: o-succinylbenzoate synthase (EC 4.2.1.113). Genes: menC (DAQ1742_03102, A0A375ACY9)
  (1R,6R)-6-hydroxy-2-succinyl-cyclohexa-2,4-diene-1-carboxylate = 2-succinylbenzoate + H2O [RHEA:10196]
Step 6 of 7: 1,4-dihydroxy-2-naphthoyl-CoA synthase (EC 4.1.3.36). Genes: menB (DAQ1742_03103, A0A375ADF3)
  2-succinylbenzoyl-CoA + H(+) = 1,4-dihydroxy-2-naphthoyl-CoA + H2O [RHEA:26562]
Step 7 of 7: 1,4-dihydroxy-2-naphthoyl-CoA hydrolase (EC 3.1.2.28). Genes: menI (DAQ1742_02761, A0A375ABY6)
  1,4-dihydroxy-2-naphthoyl-CoA + H2O = 1,4-dihydroxy-2-naphthoate + CoA + H(+) [RHEA:26309]
